Riboflavin metabolism - Helicobacter bilis
KEGG pathway hbl00740
Organism: Helicobacter bilis (Prokaryotes > Bacteria > Campylobacterota > Helicobacter)
Projected from a reference pathway through KEGG orthologs, so not all of it need apply to this organism.
Class: Metabolism > Metabolism of cofactors and vitamins

## Riboflavin biosynthesis, plants and bacteria, GTP => riboflavin/FMN/FAD (module M00125, partly present)
1. GTP => 2,5-Diamino-6-(5-phospho-D-ribosylamino)pyrimidin-4(3H)-one. GTP + 4 H2O <=> Formate + 2,5-Diamino-6-(5-phospho-D-ribosylamino)pyrimidin-4(3H)-one + 2 Orthophosphate (R00425, EC 3.5.4.25). Catalysed by GTP cyclohydrolase II: XJ32_04710; 3,4-dihydroxy 2-butanone 4-phosphate synthase / GTP cyclohydrolase II: XJ32_04925.
2. 2,5-Diamino-6-(5-phospho-D-ribosylamino)pyrimidin-4(3H)-one => 5-Amino-6-(5'-phosphoribosylamino)uracil. 2,5-Diamino-6-(5-phospho-D-ribosylamino)pyrimidin-4(3H)-one + H2O <=> 5-Amino-6-(5'-phosphoribosylamino)uracil + Ammonia (R03459, EC 3.5.4.26). Catalysed by diaminohydroxyphosphoribosylaminopyrimidine deaminase / 5-amino-6-(5-phosphoribosylamino)uracil reductase: XJ32_04050.
3. 5-Amino-6-(5'-phosphoribosylamino)uracil => 5-Amino-6-(5'-phospho-D-ribitylamino)uracil. 5-Amino-6-(5'-phospho-D-ribitylamino)uracil + NADP+ <=> 5-Amino-6-(5'-phosphoribosylamino)uracil + NADPH + H+ (R03458, EC 1.1.1.193). Catalysed by diaminohydroxyphosphoribosylaminopyrimidine deaminase / 5-amino-6-(5-phosphoribosylamino)uracil reductase: XJ32_04050.
4. 5-Amino-6-(5'-phospho-D-ribitylamino)uracil => 5-Amino-6-(1-D-ribitylamino)uracil. Reaction R07280. No gene is listed for this step.
5. New starting compound: D-Ribulose 5-phosphate => L-3,4-Dihydroxybutan-2-one 4-phosphate. D-Ribulose 5-phosphate <=> L-3,4-Dihydroxybutan-2-one 4-phosphate + Formate (R07281, EC 4.1.99.12). Catalysed by 3,4-dihydroxy 2-butanone 4-phosphate synthase / GTP cyclohydrolase II: XJ32_04925.
6. 5-Amino-6-(1-D-ribitylamino)uracil + L-3,4-Dihydroxybutan-2-one 4-phosphate => 6,7-Dimethyl-8-(D-ribityl)lumazine. 5-Amino-6-(1-D-ribitylamino)uracil + L-3,4-Dihydroxybutan-2-one 4-phosphate <=> 6,7-Dimethyl-8-(D-ribityl)lumazine + 2 H2O + Orthophosphate (R04457, EC 2.5.1.78). Catalysed by 6,7-dimethyl-8-ribityllumazine synthase: ribH (XJ32_07330).
7. 6,7-Dimethyl-8-(D-ribityl)lumazine => Riboflavin. 2 6,7-Dimethyl-8-(D-ribityl)lumazine <=> Riboflavin + 5-Amino-6-(1-D-ribitylamino)uracil (R00066, EC 2.5.1.9). Catalysed by riboflavin synthase: XJ32_01790.
8. Riboflavin => FMN. ATP + Riboflavin <=> ADP + FMN (R00549, EC 2.7.1.26). Catalysed by riboflavin kinase / FMN adenylyltransferase: XJ32_07605.
9. FMN => FAD. ATP + FMN <=> Diphosphate + FAD (R00161, EC 2.7.7.2). Catalysed by riboflavin kinase / FMN adenylyltransferase: XJ32_07605.

## Further reactions
  Dimethylallyl phosphate + Reduced FMN => Prenylated FMNH2. Dimethylallyl phosphate + Reduced FMN <=> Prenylated FMNH2 + Orthophosphate (R11225, EC 2.5.1.129). Catalysed by flavin prenyltransferase: XJ32_07275.
